Pathway: Riboflavin metabolism - Mycetomoellerius zeteki
KEGG pathway mzt00740
Organism: Mycetomoellerius zeteki (Eukaryotes > Animals > Insects > Hymenoptera)
The steps and any description are KEGG's general ones. This genome's genes are matched to them by orthology.
Only part of this genome's gene assignments is listed here.
Class: Metabolism > Metabolism of cofactors and vitamins

[Reactions]
* Riboflavin => FMN. ATP + Riboflavin <=> ADP + FMN (R00549, EC 2.7.1.26). Catalysed by riboflavin kinase: Rfk (108731813).
* FMN => Riboflavin. FMN + H2O <=> Riboflavin + Orthophosphate (R00548, EC 3.1.3.2). Catalysed by lysosomal acid phosphatase: 108724668.
* Riboflavin => Reduced riboflavin. Reduced riboflavin + NADP+ <=> Riboflavin + NADPH + H+ (R05707, EC 1.5.1.30). Catalysed by biliverdin reductase / flavin reductase: 108720535.
* FAD => FADH2. FAD + NADPH + H+ <=> FADH2 + NADP+ (R09520, EC 1.5.1.30). Catalysed by biliverdin reductase / flavin reductase: 108720535.
